AGORA2 Treponema socranskii subsp paredis ATCC 35535: genome-scale metabolic model of Treponema socranskii subsp paredis ATCC 35535 (version 2.01)
AGORA2 reconstructs the metabolism of human-associated microbes: drafts from KBase/ModelSEED refined with the DEMETER pipeline (Heinken et al. 2023, PMID 36658342).

The model has 1183 reactions, 1126 metabolites and 432 genes. Metabolites by compartment: cytosol 852, extracellular space 137, periplasm 137.

Subsystems (reactions, genes):
- Transport, periplasmatic: 278, 0
- Exchange/demand reaction: 144, 101
- Glycerophospholipid metabolism: 123, 11
- Fatty acid synthesis: 113, 7
- Nucleotide interconversion: 48, 30
- Lipopolysaccharide biosynthesis: 30, 2
- Glycolysis/gluconeogenesis: 26, 25
- Cell wall biosynthesis: 25, 12
- Valine, leucine, and isoleucine metabolism: 20, 11
- Peptide metabolism: 18, 1
- Folate metabolism: 18, 8
- Pentose phosphate pathway: 16, 22
- Citric acid cycle: 15, 17
- Pyruvate metabolism: 14, 13
- Ubiquinone and other terpenoid-quinone biosynthesis: 14, 0
- NAD metabolism: 14, 9
- Arginine and proline metabolism: 13, 14
- Terpenoid backbone biosynthesis: 13, 7
- Aminosugar metabolism: 12, 11
- Methionine and cysteine metabolism: 12, 10
- Pyrimidine synthesis: 12, 20
- Purine catabolism: 11, 9
- Purine synthesis: 11, 9
- Glycine, serine, alanine, and threonine metabolism: 11, 12
- Pyrimidine catabolism: 11, 6
- Histidine metabolism: 10, 8
- Vitamin B6 metabolism: 9, 6
- Vitamin B12 metabolism: 9, 0
- Phenylalanine metabolism: 9, 8
- Starch and sucrose metabolism: 8, 5
- Lysine metabolism: 7, 3
- Pentose and glucuronate interconversions: 7, 8
- CoA synthesis: 7, 6
- Alanine and aspartate metabolism: 6, 7
- Urea cycle: 5, 5
- Glutathione metabolism: 5, 2
- Heme synthesis: 5, 1
- Fructose and mannose metabolism: 5, 10
- Vitamin B2 metabolism: 5, 4
- Glutamate metabolism: 5, 6
- Nucleotide salvage pathway: 4, 3
- Reactions with no subsystem: 4, 0
- Cholesterol metabolism: 4, 2
- Glyoxylate and dicarboxylate metabolism: 4, 5
- Unassigned: 4, 4
- Propanoate metabolism: 3, 5
- Beta-alanine metabolism: 3, 1
- Ascorbate and aldarate metabolism: 3, 3
- Butanoate metabolism: 3, 2
- Galactose metabolism: 3, 3
- Tyrosine metabolism: 3, 5
- Fatty acid oxidation: 2, 3
- Biotin metabolism: 2, 1
- Transport, extracellular: 2, 0
- Nucleotide sugar metabolism: 2, 2
- tRNA Charging: 2, 1
- Thiamine metabolism: 2, 2
- Methane metabolism: 1, 3
- Drug metabolism: 1, 1
- Tetrahydrobiopterin metabolism: 1, 1
- Miscellaneous: 1, 0
- Inositol phosphate metabolism: 1, 2
- Oxidative phosphorylation: 1, 1
- ROS detoxification: 1, 1
- Others: 1, 1
- Sulfur metabolism: 1, 2